Starch metabolism in Oceanobacillus rekensis PT 11
Subsystem of EMBL GEMs Oceanobacillus rekensis PT 11, a genome-scale metabolic model of Oceanobacillus rekensis PT 11. It holds 3 reactions and 2 genes.
The model file names no subsystems; reactions are grouped by the subsystem or pathway that their identifiers have in BiGG, VMH, KEGG or MetaCyc, so a group may be only a fragment of its pathway.

1. Starch hydrolysis by alpha-1,4-amylase and alpha-1,6 pullulanase
   499 H2O + Starch n=1200 repeat units (300 repeat units amylose, 900 repeat units amylopectin, corresponds to potatoe starch) => 100 D-Glucose + 100 Maltose + 300 Maltotriose  (extracellular space)
   Genes: WP_087973327.1 and WP_087974355.1

2. Amylose hydrolysis by alpha-1,4-amylase
   199 H2O + Amylose (n=300 repeat units, alpha-1,4-glc) => 100 D-Glucose + 100 Maltose  (extracellular space)
   Genes: WP_087973327.1

3. Pullulane hydrolysis by alpha-1,6 pullulanase and ?
   399 H2O + Pullulan (n=1200 repeat units, alpha-1,4 and alph-1,6 bounds) => 400 Maltotriose  (extracellular space)
   Genes: WP_087974355.1

Genes: WP_087973327.1, WP_087974355.1